Path2Models BMID000000141104: One carbon pool by folate
Organism: Sorghum bicolor
22 reactions and 16 genes.
The model assigns no subsystems; reactions are grouped by the KEGG pathway of their KEGG reaction, so a group may be only a fragment of its pathway. Arrows are two-way because the pipeline did not curate directions.

- (6R)-5,10-methylenetetrahydrofolate + dUMP ⇌ dTMP + dihydrofolate(2-) in the intracellular. 5,10-Methylenetetrahydrofolate:dUMP C-methyltransferase (EC 2.1.1.45), encoded by SORBI_05g016730.
- H(+) + NADH(2-) + dihydrofolate(2-) ⇌ (6S)-5,6,7,8-tetrahydrofolate + NAD(+) in the intracellular. 5,6,7,8-tetrahydrofolate:NAD+ oxidoreductase (EC 1.5.1.3), encoded by SORBI_05g016730.
- H(+) + NADH(2-) + folate ⇌ dihydrofolate(2-) + NAD(+) in the intracellular. dihydrofolate:NAD+ oxidoreductase (EC 1.5.1.3), encoded by SORBI_05g016730.
- H(+) + dihydrofolate(2-) + NADPH ⇌ NADP(+) + (6S)-5,6,7,8-tetrahydrofolate in the intracellular. 5,6,7,8-tetrahydrofolate:NADP+ oxidoreductase (EC 1.5.1.3), encoded by SORBI_05g016730.
- H(+) + NADPH + folate ⇌ dihydrofolate(2-) + NADP(+) in the intracellular. dihydrofolate:NADP+ oxidoreductase (EC 1.5.1.3), encoded by SORBI_05g016730.
- H(+) + (6R)-5,10-methylenetetrahydrofolate + NADPH ⇌ 5-methyltetrahydrofolate(2-) + NADP(+) in the intracellular. 5-methyltetrahydrofolate:NADP+ oxidoreductase (EC 1.5.1.20, 1.7.99.5), encoded by SORBI_01g003700.
- H(+) + NADH(2-) + (6R)-5,10-methylenetetrahydrofolate ⇌ 5-methyltetrahydrofolate(2-) + NAD(+) in the intracellular. 5-methyltetrahydrofolate:NAD+ oxidoreductase (EC 1.5.1.20), encoded by SORBI_01g003700.
- L-methionine zwitterion + (6S)-5,6,7,8-tetrahydrofolate ⇌ homocysteine zwitterion + 5-methyltetrahydrofolate(2-) in the intracellular. 5-Methyltetrahydrofolate:L-homocysteine S-methyltransferase (EC 2.1.1.13, 2.1.1.14), encoded by SORBI_01g042580 or SORBI_03g036040 or SORBI_08g020830.
- 2 H(+) + 2 reduced ferredoxin + (6R)-5,10-methylenetetrahydrofolate ⇌ 2 oxidized ferredoxin + 5-methyltetrahydrofolate(2-) in the intracellular. 5-methyltetrahydrofolate:ferredoxin oxidoreductase (EC 1.5.7.1), encoded by SORBI_01g003700.
- 2 H(+) + 2 NADH(2-) + folate ⇌ (6S)-5,6,7,8-tetrahydrofolate + 2 NAD(+) in the intracellular. 5,6,7,8-tetrahydrofolate:NAD+ oxidoreductase (EC 1.5.1.3), encoded by SORBI_05g016730.
- H(+) + N(2)-formyl-N(1)-(5-phospho-D-ribosyl)glycinamide(2-) + (6S)-5,6,7,8-tetrahydrofolate ⇌ 10-formyltetrahydrofolate(2-) + N(1)-(5-phospho-D-ribosyl)glycinamide(1-) in the intracellular. 10-Formyltetrahydrofolate:5'-phosphoribosylglycinamide formyltransferase (EC 2.1.2.2), encoded by SORBI_06g016970 or SORBI_02g026140 or SORBI_06g028370 or SORBI_07g006010.
- 10-formyltetrahydrofolate(2-) + 5-amino-1-(5-phospho-D-ribosyl)imidazole-4-carboxamide(2-) ⇌ 5-formamido-1-(5-phospho-D-ribosyl)imidazole-4-carboxamide(2-) + (6S)-5,6,7,8-tetrahydrofolate in the intracellular. 10-Formyltetrahydrofolate:5'-phosphoribosyl-5-amino-4-imidazolecarboxamide formyltransferase (EC 2.1.2.3), encoded by SORBI_06g028370 or SORBI_07g006010 or SORBI_02g026140 or SORBI_06g016970.
- (6R)-5,10-methylenetetrahydrofolate + H2O + glycine ⇌ L-serine + (6S)-5,6,7,8-tetrahydrofolate in the intracellular. 5,10-Methylenetetrahydrofolate:glycine hydroxymethyltransferase (EC 2.1.2.1), encoded by SORBI_03g041410 or SORBI_05g014880 or SORBI_08g019520 or SORBI_06g029020.
- NH4(+) + dihydrolipoylprotein + (6R)-5,10-methylenetetrahydrofolate ⇌ (6S)-5,6,7,8-tetrahydrofolate + S(8)-aminomethyldihydrolipoylprotein in the intracellular. S-aminomethyldihydrolipoylprotein:(6S)-tetrahydrofolate aminomethyltransferase (ammonia-forming) (EC 2.1.2.10), encoded by SORBI_06g029020 or SORBI_03g041410 or SORBI_05g014880 or SORBI_08g019520.
- H2O + 10-formyltetrahydrofolate(2-) ⇌ H(+) + formate + (6S)-5,6,7,8-tetrahydrofolate in the intracellular. 10-Formyltetrahydrofolate amidohydrolase (EC 3.5.1.10), encoded by SORBI_01g050510.
- ATP + formate + (6S)-5,6,7,8-tetrahydrofolate ⇌ 10-formyltetrahydrofolate(2-) + ADP + phosphate in the intracellular. Formate:tetrahydrofolate ligase (ADP-forming) (EC 3.5.4.9, 6.3.4.3), encoded by SORBI_02g026140 or SORBI_06g016970 or SORBI_06g028370 or SORBI_07g006010.
- (6S)-5,6,7,8-tetrahydrofolate + N-formylmethionyl-tRNA(fMet) ⇌ 10-formyltetrahydrofolate(2-) + Met-tRNA(Met) in the intracellular. 10-Formyltetrahydrofolate:L-methionyl-tRNA N-formyltransferase (EC 2.1.2.9), encoded by SORBI_03g031530.
- H2O + N(1)-(5-phospho-D-ribosyl)glycinamide(1-) + (6R)-5,10-methenyltetrahydrofolate ⇌ 2 H(+) + N(2)-formyl-N(1)-(5-phospho-D-ribosyl)glycinamide(2-) + (6S)-5,6,7,8-tetrahydrofolate in the intracellular. R04326 (EC 2.1.2.2), encoded by SORBI_06g016970.
- 2 H(+) + 2 NADPH + folate ⇌ 2 NADP(+) + (6S)-5,6,7,8-tetrahydrofolate in the intracellular. 5,6,7,8-tetrahydrofolate:NADP+ oxidoreductase (EC 1.5.1.3), encoded by SORBI_05g016730.
- D-alanine zwitterion + (6R)-5,10-methylenetetrahydrofolate + H2O ⇌ 2-methylserine zwitterion + (6S)-5,6,7,8-tetrahydrofolate in the intracellular. 5,10-Methylenetetrahydrofolate:D-alanine 2-hydroxymethyltransferase (EC 2.1.2.7), encoded by SORBI_03g041410 or SORBI_05g014880 or SORBI_06g029020 or SORBI_08g019520.
- H(+) + ATP + 5-Formyltetrahydrofolate ⇌ H(+) + (6R)-5,10-methenyltetrahydrofolate + ADP + phosphate in the intracellular. 5-Formyltetrahydrofolate cyclo-ligase (ADP-forming) (EC 6.3.3.2), encoded by SORBI_02g037480.
- H2O + (6R)-5,10-methenyltetrahydrofolate ⇌ H(+) + 5-Formyltetrahydrofolate in the intracellular. S-Aminomethyldihydrolipoylprotein:(6S)-tetrahydrofolate aminomethyltransferase (ammonia-forming) (EC 2.1.2.10), encoded by SORBI_06g029020.

Genes: SORBI_06g016970, SORBI_02g026140, SORBI_06g028370, SORBI_07g006010, SORBI_05g016730, SORBI_03g041410, SORBI_05g014880, SORBI_08g019520, SORBI_06g029020, SORBI_01g050510, SORBI_01g003700, SORBI_02g037480, SORBI_03g031530, SORBI_01g042580, SORBI_03g036040, SORBI_08g020830